Pathway: Phosphonate and phosphinate metabolism - Dryobates pubescens (Downy woodpecker)
KEGG pathway dpub00440
Organism: Dryobates pubescens (Downy woodpecker) (Eukaryotes > Animals > Birds > other Telluraves)
The steps and any description are KEGG's general ones. This genome's genes are matched to them by orthology.
Class: Metabolism > Metabolism of other amino acids

Reactions:
* 2-Aminoethylphosphonate => CMP-2-aminoethylphosphonate. CTP + 2-Aminoethylphosphonate <=> Diphosphate + CMP-2-aminoethylphosphonate (R04247, EC 2.7.7.14). Catalysed by ethanolamine-phosphate cytidylyltransferase: PCYT2 (104297881).
* CMP-2-aminoethylphosphonate => Diacylglyceryl-2-aminoethylphosphonate. CMP-2-aminoethylphosphonate + 1,2-Diacyl-sn-glycerol <=> CMP + Diacylglyceryl-2-aminoethylphosphonate (R04920, EC 2.7.8.1). Catalysed by ethanolaminephosphotransferase: 104303092, SELENOI (104307329); choline/ethanolamine phosphotransferase: CEPT1 (104308095), CEPT1 (104309528).
* N-Trimethyl-2-aminoethylphosphonate => CMP-N-trimethyl-2-aminoethylphosphonate. CTP + N-Trimethyl-2-aminoethylphosphonate <=> Diphosphate + CMP-N-trimethyl-2-aminoethylphosphonate (R02590, EC 2.7.7.15). Catalysed by choline-phosphate cytidylyltransferase: PCYT1B (104300491), PCYT1A (104302941).
* CMP-N-trimethyl-2-aminoethylphosphonate => Diacylglyceryl-N-trimethyl-2-aminoethylphosphonate. CMP-N-trimethyl-2-aminoethylphosphonate + 1,2-Diacyl-sn-glycerol <=> CMP + Diacylglyceryl-N-trimethyl-2-aminoethylphosphonate (R04922, EC 2.7.8.2). Catalysed by diacylglycerol cholinephosphotransferase: CHPT1 (104296570); choline/ethanolamine phosphotransferase: CEPT1.
